Thiamine metabolism - Sulfodiicoccus acidiphilus
KEGG pathway sacd00730
Organism: Sulfodiicoccus acidiphilus (Prokaryotes > Archaea > Thermoproteota > Sulfodiicoccus)
Genes are placed on KEGG's reference pathway by orthology. The organism may not use every step.
Class: Metabolism > Metabolism of cofactors and vitamins

Thiamine biosynthesis, archaea, AIR (+ NAD+) => TMP/TPP (module M00896, partly present)
1. Glycine + NAD+ => ADP-5-ethyl-4-methylthiazole-2-carboxylate. NAD+ + Glycine + Hydrogen sulfide <=> Nicotinamide + ADP-5-ethyl-4-methylthiazole-2-carboxylate + 3 H2O (R12026, EC 2.4.2.59). Catalysed by sulfide-dependent adenosine diphosphate thiazole synthase: HS1genome_2409.
2. ADP-5-ethyl-4-methylthiazole-2-carboxylate => 2-(2-Carboxy-4-methylthiazol-5-yl)ethyl phosphate. Reaction R10711. No gene is listed for this step.
3. New starting compound: Aminoimidazole ribotide => 4-Amino-2-methyl-5-(phosphooxymethyl)pyrimidine. Reaction R03472. No gene is listed for this step.
4. 4-Amino-2-methyl-5-(phosphooxymethyl)pyrimidine => 4-Amino-5-hydroxymethyl-2-methylpyrimidine diphosphate. ATP + 4-Amino-2-methyl-5-(phosphooxymethyl)pyrimidine <=> ADP + 4-Amino-5-hydroxymethyl-2-methylpyrimidine diphosphate (R04509, EC 2.7.4.7). Catalysed by hydroxymethylpyrimidine kinase / phosphomethylpyrimidine kinase / thiamine-phosphate diphosphorylase: HS1genome_1443.
5. 4-Amino-5-hydroxymethyl-2-methylpyrimidine diphosphate + 2-(2-Carboxy-4-methylthiazol-5-yl)ethyl phosphate => Thiamin monophosphate. 4-Amino-5-hydroxymethyl-2-methylpyrimidine diphosphate + 2-(2-Carboxy-4-methylthiazol-5-yl)ethyl phosphate <=> Thiamin monophosphate + Diphosphate + CO2 (R10712, EC 2.5.1.3). Catalysed by hydroxymethylpyrimidine kinase / phosphomethylpyrimidine kinase / thiamine-phosphate diphosphorylase: HS1genome_1443; thiamine-phosphate diphosphorylase: HS1genome_0724.
6. Thiamin monophosphate => Thiamin diphosphate. ATP + Thiamin monophosphate <=> ADP + Thiamin diphosphate (R00617, EC 2.7.4.16). Catalysed by thiamine-monophosphate kinase: HS1genome_0018.

Thiamine salvage pathway, HMP/HET => TMP (module M00899, partly present)
1. 5-(2-Hydroxyethyl)-4-methylthiazole => 4-Methyl-5-(2-phosphooxyethyl)thiazole. Reaction R04448. No gene is listed for this step.
2. New starting compound: 4-Amino-5-hydroxymethyl-2-methylpyrimidine => 4-Amino-2-methyl-5-(phosphooxymethyl)pyrimidine. ATP + 4-Amino-5-hydroxymethyl-2-methylpyrimidine <=> ADP + 4-Amino-2-methyl-5-(phosphooxymethyl)pyrimidine (R03471, EC 2.7.1.49). Catalysed by hydroxymethylpyrimidine kinase / phosphomethylpyrimidine kinase / thiamine-phosphate diphosphorylase: HS1genome_1443.
3. 4-Amino-2-methyl-5-(phosphooxymethyl)pyrimidine => 4-Amino-5-hydroxymethyl-2-methylpyrimidine diphosphate. Reaction R04509 (HS1genome_1443), as in step 4 of module M00896.
4. 4-Amino-5-hydroxymethyl-2-methylpyrimidine diphosphate + 4-Methyl-5-(2-phosphooxyethyl)thiazole => Thiamin monophosphate. 4-Amino-5-hydroxymethyl-2-methylpyrimidine diphosphate + 4-Methyl-5-(2-phosphooxyethyl)thiazole <=> Diphosphate + Thiamin monophosphate (R03223, EC 2.5.1.3). Catalysed by hydroxymethylpyrimidine kinase / phosphomethylpyrimidine kinase / thiamine-phosphate diphosphorylase: HS1genome_1443; thiamine-phosphate diphosphorylase: HS1genome_0724.

Further reactions
  Thiamin diphosphate => Thiamin monophosphate. Thiamin diphosphate + H2O <=> Thiamin monophosphate + Orthophosphate (R00615, EC 3.6.1.15). Catalysed by nucleoside-triphosphatase: HS1genome_2234.
  Thiamin diphosphate => Thiamin triphosphate. Thiamin diphosphate + ADP <=> Thiamin triphosphate + AMP (R11319, EC 2.7.4.3). Catalysed by adenylate kinase: HS1genome_0307.
  Thiamine => 4-Amino-5-hydroxymethyl-2-methylpyrimidine + 5-(2-Hydroxyethyl)-4-methylthiazole. Thiamine + H2O <=> 4-Amino-5-hydroxymethyl-2-methylpyrimidine + 5-(2-Hydroxyethyl)-4-methylthiazole + H+ (R02133, EC 3.5.99.2). Catalysed by thiaminase (transcriptional activator TenA): HS1genome_1281.
  4-Amino-5-aminomethyl-2-methylpyrimidine => 4-Amino-5-hydroxymethyl-2-methylpyrimidine. 4-Amino-5-aminomethyl-2-methylpyrimidine + H2O <=> 4-Amino-5-hydroxymethyl-2-methylpyrimidine + Ammonia (R09993, EC 3.5.99.2). Catalysed by thiaminase (transcriptional activator TenA): HS1genome_1281.
